Citrate cycle (TCA cycle) - Acaryochloris marina
KEGG pathway amr00020
Organism: Acaryochloris marina (Prokaryotes > Bacteria > Cyanobacteriota > Acaryochloris)
Derived from the reference map by orthology, which does not show that the pathway is active here.
Class: Metabolism > Carbohydrate metabolism

[Citrate cycle, first carbon oxidation, oxaloacetate => 2-oxoglutarate (module M00010, complete in this genome)]
1) Oxaloacetate + Acetyl-CoA <=> Citrate. Citrate + CoA <=> Acetyl-CoA + H2O + Oxaloacetate (R00351, EC 2.3.3.1, 2.3.3.5). Catalysed by citrate synthase: gltA (AM1_2157), gltA (AM1_4002).
2) Citrate <=> Isocitrate. Citrate <=> cis-Aconitate + H2O (R01325, EC 4.2.1.3). Catalysed by aconitate hydratase 2 / 2-methylisocitrate dehydratase: acnB (AM1_1630). Then: Isocitrate <=> cis-Aconitate + H2O (R01900, EC 4.2.1.3). Catalysed by aconitate hydratase 2 / 2-methylisocitrate dehydratase: acnB. Alternatively: Citrate <=> Isocitrate (R01324, EC 4.2.1.3). Catalysed by aconitate hydratase 2 / 2-methylisocitrate dehydratase: acnB.
3) Isocitrate => 2-Oxoglutarate. Isocitrate + NADP+ <=> Oxalosuccinate + NADPH + H+ (R01899, EC 1.1.1.42). Catalysed by isocitrate dehydrogenase: icd (AM1_5754). Then: Oxalosuccinate <=> 2-Oxoglutarate + CO2 (R00268, EC 1.1.1.42). Catalysed by isocitrate dehydrogenase: icd. Alternatively: Isocitrate + NADP+ <=> 2-Oxoglutarate + CO2 + NADPH + H+ (R00267, EC 1.1.1.42). Catalysed by isocitrate dehydrogenase: icd. Alternatively: Isocitrate + NAD+ <=> 2-Oxoglutarate + CO2 + NADH + H+ (R00709, EC 1.1.1.41). Catalysed by isocitrate dehydrogenase (NAD+): icd (AM1_5753).

[Pyruvate oxidation, pyruvate => acetyl-CoA (module M00307, complete in this genome)]
1) Pyruvate + Thiamin diphosphate => 2-(alpha-Hydroxyethyl)thiamine diphosphate. Pyruvate + Thiamin diphosphate <=> 2-(alpha-Hydroxyethyl)thiamine diphosphate + CO2 (R00014, EC 1.2.4.1). Catalysed by pyruvate dehydrogenase E1 component subunit alpha: pdhA (AM1_1352); pyruvate dehydrogenase E1 component subunit beta: pdhB (AM1_0696).
2) 2-(alpha-Hydroxyethyl)thiamine diphosphate + Enzyme N6-(lipoyl)lysine <=> [Dihydrolipoyllysine-residue acetyltransferase] S-acetyldihydrolipoyllysine + Thiamin diphosphate (R03270, EC 1.2.4.1). Catalysed by pyruvate dehydrogenase E1 component subunit alpha: pdhA; pyruvate dehydrogenase E1 component subunit beta: pdhB.
3) [Dihydrolipoyllysine-residue acetyltransferase] S-acetyldihydrolipoyllysine <=> Acetyl-CoA + Enzyme N6-(dihydrolipoyl)lysine. Acetyl-CoA + Enzyme N6-(dihydrolipoyl)lysine <=> CoA + [Dihydrolipoyllysine-residue acetyltransferase] S-acetyldihydrolipoyllysine (R02569, EC 2.3.1.12). Catalysed by pyruvate dehydrogenase E2 component (dihydrolipoyllysine-residue acetyltransferase): AM1_3571.
* Alternative to steps 1-3: Pyruvate => Acetyl-CoA. Pyruvate + CoA + NAD+ <=> Acetyl-CoA + CO2 + NADH + H+ (R00209, EC 1.2.1.104). Catalysed by pyruvate dehydrogenase E1 component subunit alpha: pdhA; pyruvate dehydrogenase E1 component subunit beta: pdhB; dihydrolipoyl dehydrogenase: lpdA (AM1_4361); pyruvate dehydrogenase E2 component (dihydrolipoyllysine-residue acetyltransferase): AM1_3571. Alternatively: 2 Reduced ferredoxin + Acetyl-CoA + CO2 + 2 H+ <=> 2 Oxidized ferredoxin + Pyruvate + CoA (R01196, EC 1.2.7.1). Catalysed by pyruvate-ferredoxin/flavodoxin oxidoreductase: nifJ (AM1_D0258). Alternatively: Pyruvate + CoA + Oxidized flavodoxin <=> Acetyl-CoA + CO2 + Reduced flavodoxin (R10866, EC 1.2.8.1). Catalysed by pyruvate-ferredoxin/flavodoxin oxidoreductase: nifJ.
4) Enzyme N6-(dihydrolipoyl)lysine <=> Enzyme N6-(lipoyl)lysine. Enzyme N6-(dihydrolipoyl)lysine + NAD+ <=> Enzyme N6-(lipoyl)lysine + NADH + H+ (R07618, EC 1.8.1.4). Catalysed by dihydrolipoyl dehydrogenase: lpdA.

[Citrate cycle (TCA cycle, Krebs cycle) (module M00009, partly present)]
1) Acetyl-CoA + Oxaloacetate <=> Citrate. Reaction R00351 (gltA), as in step 1 of module M00010.
2) Citrate <=> Isocitrate. Reaction R01325 (acnB), as in step 2 of module M00010. Then: Reaction R01900 (acnB), as in step 2 of module M00010. Alternatively: Reaction R01324 (acnB), as in step 2 of module M00010.
3) Isocitrate => 2-Oxoglutarate. Reaction R01899 (icd), as in step 3 of module M00010. Then: Reaction R00268 (icd), as in step 3 of module M00010. Alternatively: Reaction R00267 (icd), as in step 3 of module M00010. Alternatively: Reaction R00709 (icd), as in step 3 of module M00010.
4) 2-Oxoglutarate + Enzyme N6-(lipoyl)lysine => [Dihydrolipoyllysine-residue succinyltransferase] S-succinyldihydrolipoyllysine. Reaction R00621 then R03316 or R01700. No gene is listed for this step.
5) [Dihydrolipoyllysine-residue succinyltransferase] S-succinyldihydrolipoyllysine <=> Succinyl-CoA + Enzyme N6-(dihydrolipoyl)lysine. Reaction R02570. No gene is listed for this step.
6) Enzyme N6-(dihydrolipoyl)lysine <=> Enzyme N6-(lipoyl)lysine. Reaction R07618 (lpdA), as in step 4 of module M00307.
7) Succinyl-CoA <=> Succinate. Reaction R00405 or R00432 or R00727 or R10343. No gene is listed for this step.
8) Succinate <=> Fumarate. Quinone + Succinate <=> Hydroquinone + Fumarate (R02164, EC 1.3.5.1). Catalysed by succinate dehydrogenase flavoprotein subunit: sdhA (AM1_2784); succinate dehydrogenase iron-sulfur subunit: frdB (AM1_3667); succinate dehydrogenase cytochrome b subunit: AM1_5526.
9) Fumarate <=> (S)-Malate. (S)-Malate <=> Fumarate + H2O (R01082, EC 4.2.1.2). Catalysed by fumarate hydratase, class II: fumC (AM1_1394).
10) (S)-Malate <=> Oxaloacetate. (S)-Malate + NAD+ <=> Oxaloacetate + NADH + H+ (R00342, EC 1.1.1.37). Catalysed by malate dehydrogenase: mdh (AM1_2135).

[Modules complete in this genome]
* Citrate cycle, first carbon oxidation, oxaloacetate => 2-oxoglutarate (M00010)
* Pyruvate oxidation, pyruvate => acetyl-CoA (M00307)
